# Other types of O-glycan biosynthesis - Drosophila virilis
KEGG pathway dvi00514
Organism: Drosophila virilis (Eukaryotes > Animals > Insects > Diptera)
The steps and any description are KEGG's general ones. This genome's genes are matched to them by orthology.
Class: Metabolism > Glycan biosynthesis and metabolism

Reactions:
- UDP-alpha-D-galactose + Procollagen 5-hydroxy-L-lysine <=> UDP + 5-(D-Galactosyloxy)-L-lysine-procollagen (R03380, EC 2.4.1.50). Catalysed by collagen beta-1,O-galactosyltransferase: 26530847.
- UDP-N-acetyl-D-galactosamine + [Protein]-L-serine <=> UDP + Tn antigen (R05907, EC 2.4.1.41). Catalysed by polypeptide N-acetylgalactosaminyltransferase: Pgant8 (6622099), Pgant6 (6622956), Pgant1 (6625584), Pgant9 (6625660), Pgant5 (6627616), Pgant2 (6628235), 6628580, Pgant35A (6634163), Pgant7 (6635435), Pgant3 (6636399).
- UDP-D-galactose + Tn antigen <=> UDP + Thomsen-Friedenreich antigen (R05908, EC 2.4.1.122). Catalysed by glycoprotein-N-acetylgalactosamine 3-beta-galactosyltransferase: 6623464, 6627386.
- Dolichyl phosphate D-mannose + [Protein]-L-serine <=> Dolichyl phosphate + G13027 (R07620, EC 2.4.1.109). Catalysed by dolichyl-phosphate-mannose-protein mannosyltransferase: rt (6622249), tw (6631447).
- UDP-D-xylose + G13051 <=> UDP + G03532 (R09290, EC 2.4.2.42). Catalysed by UDP-D-xylose:beta-D-glucoside alpha-1,3-D-xylosyltransferase: shams (26530678).
- GDP-L-fucose + [Protein]-L-serine <=> GDP + G13052 (R09295, EC 2.4.1.221). Catalysed by peptide-O-fucosyltransferase: O-fut1 (6626954), O-fut2 (6632059).
- UDP-N-acetyl-D-glucosamine + G13052 <=> UDP + G13053 (R09296, EC 2.4.1.222). Catalysed by fringe: fng (6624162).
- UDP-N-acetyl-D-glucosamine + [Protein]-L-serine <=> UDP + G12573 (R09304, EC 2.4.1.255). Catalysed by protein O-GlcNAc transferase: sxc (6625793); EGF domain-specific O-GlcNAc transferase: Eogt (6627351).
- UDP-D-glucose + G13052 <=> UDP + G10981 (R09316, EC 2.4.1.-). Catalysed by UDP-glucose:O-linked fucose beta-1,3-glucosyltransferase: 6627580.
- UDP-D-glucuronate + Thomsen-Friedenreich antigen <=> UDP + Glucuronylated core 1 glycans (linear) (R12482, EC 2.4.1.135). Catalysed by beta-1,3-glucuronyltransferase P: GlcAT-P (6623831).
